gene27001-v1.0-hybrid targets (part 1 of 2)
Fragaria vesca, PlantRegMap

Method: promoter scan with the factor's binding motif, no further support

Genes with the motif in their promoter (1633):
gene00100-v1.0-hybrid, gene00211-v1.0-hybrid, gene00215-v1.0-hybrid, gene00226-v1.0-hybrid, gene00265-v1.0-hybrid, gene00290-v1.0-hybrid, gene00301-v1.0-hybrid, gene00321-v1.0-hybrid, gene00323-v1.0-hybrid, gene00364-v1.0-hybrid, gene00396-v1.0-hybrid, gene00445-v1.0-hybrid, gene00455-v1.0-hybrid, gene00484-v1.0-hybrid, gene00524-v1.0-hybrid, gene00531-v1.0-hybrid, gene00540-v1.0-hybrid, gene00611-v1.0-hybrid, gene00613-v1.0-hybrid, gene00614-v1.0-hybrid, gene00629-v1.0-hybrid, gene00634-v1.0-hybrid, gene00641-v1.0-hybrid, gene00648-v1.0-hybrid, gene00649-v1.0-hybrid,
gene00702-v1.0-hybrid, gene00730-v1.0-hybrid, gene00741-v1.0-hybrid, gene00789-v1.0-hybrid, gene00793-v1.0-hybrid, gene00857-v1.0-hybrid, gene00878-v1.0-hybrid, gene00990-v1.0-hybrid, gene01074-v1.0-hybrid, gene01114-v1.0-hybrid, gene01126-v1.0-hybrid, gene01134-v1.0-hybrid, gene01142-v1.0-hybrid, gene01143-v1.0-hybrid, gene01171-v1.0-hybrid, gene01204-v1.0-hybrid, gene01261-v1.0-hybrid, gene01286-v1.0-hybrid, gene01342-v1.0-hybrid, gene01396-v1.0-hybrid, gene01431-v1.0-hybrid, gene01504-v1.0-hybrid, gene01512-v1.0-hybrid, gene01556-v1.0-hybrid, gene01557-v1.0-hybrid,
gene01572-v1.0-hybrid, gene01603-v1.0-hybrid, gene01627-v1.0-hybrid, gene01674-v1.0-hybrid, gene01683-v1.0-hybrid, gene01698-v1.0-hybrid, gene01731-v1.0-hybrid, gene01781-v1.0-hybrid, gene01827-v1.0-hybrid, gene01828-v1.0-hybrid, gene01829-v1.0-hybrid, gene01832-v1.0-hybrid, gene01833-v1.0-hybrid, gene01872-v1.0-hybrid, gene01908-v1.0-hybrid, gene01957-v1.0-hybrid, gene01967-v1.0-hybrid, gene01969-v1.0-hybrid, gene01976-v1.0-hybrid, gene01982-v1.0-hybrid, gene02001-v1.0-hybrid, gene02017-v1.0-hybrid, gene02033-v1.0-hybrid, gene02034-v1.0-hybrid, gene02055-v1.0-hybrid,
gene02056-v1.0-hybrid, gene02076-v1.0-hybrid, gene02089-v1.0-hybrid, gene02129-v1.0-hybrid, gene02138-v1.0-hybrid, gene02160-v1.0-hybrid, gene02167-v1.0-hybrid, gene02169-v1.0-hybrid, gene02205-v1.0-hybrid, gene02230-v1.0-hybrid, gene02240-v1.0-hybrid, gene02277-v1.0-hybrid, gene02302-v1.0-hybrid, gene02314-v1.0-hybrid, gene02323-v1.0-hybrid, gene02325-v1.0-hybrid, gene02365-v1.0-hybrid, gene02371-v1.0-hybrid, gene02402-v1.0-hybrid, gene02405-v1.0-hybrid, gene02427-v1.0-hybrid, gene02453-v1.0-hybrid, gene02473-v1.0-hybrid, gene02485-v1.0-hybrid, gene02486-v1.0-hybrid,
gene02506-v1.0-hybrid, gene02528-v1.0-hybrid, gene02535-v1.0-hybrid, gene02538-v1.0-hybrid, gene02543-v1.0-hybrid, gene02544-v1.0-hybrid, gene02552-v1.0-hybrid, gene02566-v1.0-hybrid, gene02605-v1.0-hybrid, gene02656-v1.0-hybrid, gene02667-v1.0-hybrid, gene02668-v1.0-hybrid, gene02696-v1.0-hybrid, gene02719-v1.0-hybrid, gene02770-v1.0-hybrid, gene03038-v1.0-hybrid, gene03054-v1.0-hybrid, gene03056-v1.0-hybrid, gene03061-v1.0-hybrid, gene03062-v1.0-hybrid, gene03092-v1.0-hybrid, gene03106-v1.0-hybrid, gene03124-v1.0-hybrid, gene03131-v1.0-hybrid, gene03140-v1.0-hybrid,
gene03145-v1.0-hybrid, gene03164-v1.0-hybrid, gene03186-v1.0-hybrid, gene03201-v1.0-hybrid, gene03209-v1.0-hybrid, gene03212-v1.0-hybrid, gene03235-v1.0-hybrid, gene03239-v1.0-hybrid, gene03253-v1.0-hybrid, gene03264-v1.0-hybrid, gene03267-v1.0-hybrid, gene03268-v1.0-hybrid, gene03281-v1.0-hybrid, gene03292-v1.0-hybrid, gene03296-v1.0-hybrid, gene03312-v1.0-hybrid, gene03315-v1.0-hybrid, gene03334-v1.0-hybrid, gene03431-v1.0-hybrid, gene03490-v1.0-hybrid, gene03518-v1.0-hybrid, gene03571-v1.0-hybrid, gene03584-v1.0-hybrid, gene03595-v1.0-hybrid, gene03621-v1.0-hybrid,
gene03717-v1.0-hybrid, gene03744-v1.0-hybrid, gene03754-v1.0-hybrid, gene03766-v1.0-hybrid, gene03767-v1.0-hybrid, gene03779-v1.0-hybrid, gene03789-v1.0-hybrid, gene03824-v1.0-hybrid, gene03830-v1.0-hybrid, gene03851-v1.0-hybrid, gene03867-v1.0-hybrid, gene03873-v1.0-hybrid, gene03897-v1.0-hybrid, gene03900-v1.0-hybrid, gene03903-v1.0-hybrid, gene03906-v1.0-hybrid, gene03913-v1.0-hybrid, gene03914-v1.0-hybrid, gene03915-v1.0-hybrid, gene03916-v1.0-hybrid, gene03945-v1.0-hybrid, gene03959-v1.0-hybrid, gene04171-v1.0-hybrid, gene04180-v1.0-hybrid, gene04266-v1.0-hybrid,
gene04284-v1.0-hybrid, gene04295-v1.0-hybrid, gene04335-v1.0-hybrid, gene04387-v1.0-hybrid, gene04395-v1.0-hybrid, gene04418-v1.0-hybrid, gene04426-v1.0-hybrid, gene04437-v1.0-hybrid, gene04443-v1.0-hybrid, gene04476-v1.0-hybrid, gene04491-v1.0-hybrid, gene04500-v1.0-hybrid, gene04505-v1.0-hybrid, gene04541-v1.0-hybrid, gene04545-v1.0-hybrid, gene04554-v1.0-hybrid, gene04556-v1.0-hybrid, gene04559-v1.0-hybrid, gene04784-v1.0-hybrid, gene04788-v1.0-hybrid, gene04789-v1.0-hybrid, gene04794-v1.0-hybrid, gene04795-v1.0-hybrid, gene04801-v1.0-hybrid, gene04851-v1.0-hybrid,
gene04863-v1.0-hybrid, gene04867-v1.0-hybrid, gene04886-v1.0-hybrid, gene04894-v1.0-hybrid, gene04923-v1.0-hybrid, gene04924-v1.0-hybrid, gene04931-v1.0-hybrid, gene04970-v1.0-hybrid, gene04998-v1.0-hybrid, gene05016-v1.0-hybrid, gene05019-v1.0-hybrid, gene05023-v1.0-hybrid, gene05048-v1.0-hybrid, gene05060-v1.0-hybrid, gene05078-v1.0-hybrid, gene05128-v1.0-hybrid, gene05186-v1.0-hybrid, gene05191-v1.0-hybrid, gene05203-v1.0-hybrid, gene05224-v1.0-hybrid, gene05241-v1.0-hybrid, gene05251-v1.0-hybrid, gene05252-v1.0-hybrid, gene05253-v1.0-hybrid, gene05304-v1.0-hybrid,
gene05318-v1.0-hybrid, gene05319-v1.0-hybrid, gene05398-v1.0-hybrid, gene05428-v1.0-hybrid, gene05450-v1.0-hybrid, gene05513-v1.0-hybrid, gene05520-v1.0-hybrid, gene05558-v1.0-hybrid, gene05598-v1.0-hybrid, gene05609-v1.0-hybrid, gene05611-v1.0-hybrid, gene05624-v1.0-hybrid, gene05659-v1.0-hybrid, gene05762-v1.0-hybrid, gene05763-v1.0-hybrid, gene05771-v1.0-hybrid, gene05826-v1.0-hybrid, gene05833-v1.0-hybrid, gene05838-v1.0-hybrid, gene05845-v1.0-hybrid, gene05865-v1.0-hybrid, gene05886-v1.0-hybrid, gene05931-v1.0-hybrid, gene05937-v1.0-hybrid, gene05943-v1.0-hybrid,
gene05963-v1.0-hybrid, gene06003-v1.0-hybrid, gene06021-v1.0-hybrid, gene06030-v1.0-hybrid, gene06062-v1.0-hybrid, gene06065-v1.0-hybrid, gene06066-v1.0-hybrid, gene06078-v1.0-hybrid, gene06081-v1.0-hybrid, gene06096-v1.0-hybrid, gene06101-v1.0-hybrid, gene06113-v1.0-hybrid, gene06150-v1.0-hybrid, gene06159-v1.0-hybrid, gene06175-v1.0-hybrid, gene06291-v1.0-hybrid, gene06296-v1.0-hybrid, gene06334-v1.0-hybrid, gene06348-v1.0-hybrid, gene06358-v1.0-hybrid, gene06360-v1.0-hybrid, gene06366-v1.0-hybrid, gene06369-v1.0-hybrid, gene06385-v1.0-hybrid, gene06405-v1.0-hybrid,
gene06439-v1.0-hybrid, gene06444-v1.0-hybrid, gene06493-v1.0-hybrid, gene06518-v1.0-hybrid, gene06523-v1.0-hybrid, gene06545-v1.0-hybrid, gene06550-v1.0-hybrid, gene06552-v1.0-hybrid, gene06553-v1.0-hybrid, gene06562-v1.0-hybrid, gene06563-v1.0-hybrid, gene06577-v1.0-hybrid, gene06578-v1.0-hybrid, gene06590-v1.0-hybrid, gene06604-v1.0-hybrid, gene06630-v1.0-hybrid, gene06690-v1.0-hybrid, gene06693-v1.0-hybrid, gene06726-v1.0-hybrid, gene06765-v1.0-hybrid, gene06782-v1.0-hybrid, gene06813-v1.0-hybrid, gene06814-v1.0-hybrid, gene06837-v1.0-hybrid, gene06877-v1.0-hybrid,
gene07044-v1.0-hybrid, gene07046-v1.0-hybrid, gene07048-v1.0-hybrid, gene07332-v1.0-hybrid, gene07363-v1.0-hybrid, gene07388-v1.0-hybrid, gene07427-v1.0-hybrid, gene07442-v1.0-hybrid, gene07556-v1.0-hybrid, gene07596-v1.0-hybrid, gene07609-v1.0-hybrid, gene07626-v1.0-hybrid, gene07627-v1.0-hybrid, gene07633-v1.0-hybrid, gene07648-v1.0-hybrid, gene07657-v1.0-hybrid, gene07676-v1.0-hybrid, gene07694-v1.0-hybrid, gene07700-v1.0-hybrid, gene07715-v1.0-hybrid, gene07725-v1.0-hybrid, gene07729-v1.0-hybrid, gene07898-v1.0-hybrid, gene07911-v1.0-hybrid, gene07912-v1.0-hybrid,
gene07915-v1.0-hybrid, gene07940-v1.0-hybrid, gene07955-v1.0-hybrid, gene08015-v1.0-hybrid, gene08098-v1.0-hybrid, gene08126-v1.0-hybrid, gene08190-v1.0-hybrid, gene08194-v1.0-hybrid, gene08210-v1.0-hybrid, gene08212-v1.0-hybrid, gene08230-v1.0-hybrid, gene08233-v1.0-hybrid, gene08248-v1.0-hybrid, gene08249-v1.0-hybrid, gene08255-v1.0-hybrid, gene08273-v1.0-hybrid, gene08300-v1.0-hybrid, gene08303-v1.0-hybrid, gene08313-v1.0-hybrid, gene08323-v1.0-hybrid, gene08422-v1.0-hybrid, gene08452-v1.0-hybrid, gene08455-v1.0-hybrid, gene08497-v1.0-hybrid, gene08501-v1.0-hybrid,
gene08512-v1.0-hybrid, gene08538-v1.0-hybrid, gene08555-v1.0-hybrid, gene08564-v1.0-hybrid, gene08566-v1.0-hybrid, gene08576-v1.0-hybrid, gene08584-v1.0-hybrid, gene08619-v1.0-hybrid, gene08623-v1.0-hybrid, gene08653-v1.0-hybrid, gene08669-v1.0-hybrid, gene08672-v1.0-hybrid, gene08689-v1.0-hybrid, gene08721-v1.0-hybrid, gene08764-v1.0-hybrid, gene08794-v1.0-hybrid, gene08800-v1.0-hybrid, gene08802-v1.0-hybrid, gene08803-v1.0-hybrid, gene08806-v1.0-hybrid, gene08808-v1.0-hybrid, gene08833-v1.0-hybrid, gene08861-v1.0-hybrid, gene08868-v1.0-hybrid, gene08880-v1.0-hybrid,
gene08915-v1.0-hybrid, gene08933-v1.0-hybrid, gene08934-v1.0-hybrid, gene08945-v1.0-hybrid, gene08969-v1.0-hybrid, gene08986-v1.0-hybrid, gene08991-v1.0-hybrid, gene08997-v1.0-hybrid, gene09010-v1.0-hybrid, gene09012-v1.0-hybrid, gene09035-v1.0-hybrid, gene09037-v1.0-hybrid, gene09147-v1.0-hybrid, gene09167-v1.0-hybrid, gene09200-v1.0-hybrid, gene09240-v1.0-hybrid, gene09283-v1.0-hybrid, gene09289-v1.0-hybrid, gene09333-v1.0-hybrid, gene09337-v1.0-hybrid, gene09374-v1.0-hybrid, gene09396-v1.0-hybrid, gene09415-v1.0-hybrid, gene09449-v1.0-hybrid, gene09454-v1.0-hybrid,
gene09460-v1.0-hybrid, gene09506-v1.0-hybrid, gene09517-v1.0-hybrid, gene09537-v1.0-hybrid, gene09540-v1.0-hybrid, gene09578-v1.0-hybrid, gene09597-v1.0-hybrid, gene09601-v1.0-hybrid, gene09602-v1.0-hybrid, gene09606-v1.0-hybrid, gene09614-v1.0-hybrid, gene09640-v1.0-hybrid, gene09664-v1.0-hybrid, gene09700-v1.0-hybrid, gene09714-v1.0-hybrid, gene09776-v1.0-hybrid, gene09783-v1.0-hybrid, gene09854-v1.0-hybrid, gene09858-v1.0-hybrid, gene09872-v1.0-hybrid, gene09944-v1.0-hybrid, gene09945-v1.0-hybrid, gene09980-v1.0-hybrid, gene09981-v1.0-hybrid, gene09994-v1.0-hybrid,
gene09995-v1.0-hybrid, gene10013-v1.0-hybrid, gene10017-v1.0-hybrid, gene10018-v1.0-hybrid, gene10051-v1.0-hybrid, gene10062-v1.0-hybrid, gene10082-v1.0-hybrid, gene10153-v1.0-hybrid, gene10160-v1.0-hybrid, gene10168-v1.0-hybrid, gene10194-v1.0-hybrid, gene10204-v1.0-hybrid, gene10222-v1.0-hybrid, gene10241-v1.0-hybrid, gene10261-v1.0-hybrid, gene10278-v1.0-hybrid, gene10283-v1.0-hybrid, gene10292-v1.0-hybrid, gene10299-v1.0-hybrid, gene10321-v1.0-hybrid, gene10344-v1.0-hybrid, gene10345-v1.0-hybrid, gene10352-v1.0-hybrid, gene10500-v1.0-hybrid, gene10519-v1.0-hybrid,
gene10521-v1.0-hybrid, gene10539-v1.0-hybrid, gene10553-v1.0-hybrid, gene10581-v1.0-hybrid, gene10616-v1.0-hybrid, gene10640-v1.0-hybrid, gene10651-v1.0-hybrid, gene10659-v1.0-hybrid, gene10660-v1.0-hybrid, gene10663-v1.0-hybrid, gene10674-v1.0-hybrid, gene10684-v1.0-hybrid, gene10696-v1.0-hybrid, gene10697-v1.0-hybrid, gene10733-v1.0-hybrid, gene10780-v1.0-hybrid, gene10798-v1.0-hybrid, gene10806-v1.0-hybrid, gene10818-v1.0-hybrid, gene10832-v1.0-hybrid, gene10879-v1.0-hybrid, gene10893-v1.0-hybrid, gene10926-v1.0-hybrid, gene10935-v1.0-hybrid, gene10942-v1.0-hybrid,
gene10950-v1.0-hybrid, gene10954-v1.0-hybrid, gene10970-v1.0-hybrid, gene10992-v1.0-hybrid, gene11006-v1.0-hybrid, gene11018-v1.0-hybrid, gene11067-v1.0-hybrid, gene11095-v1.0-hybrid, gene11133-v1.0-hybrid, gene11144-v1.0-hybrid, gene11170-v1.0-hybrid, gene11197-v1.0-hybrid, gene11214-v1.0-hybrid, gene11215-v1.0-hybrid, gene11234-v1.0-hybrid, gene11248-v1.0-hybrid, gene11304-v1.0-hybrid, gene11329-v1.0-hybrid, gene11341-v1.0-hybrid, gene11354-v1.0-hybrid, gene11400-v1.0-hybrid, gene11415-v1.0-hybrid, gene11420-v1.0-hybrid, gene11431-v1.0-hybrid, gene11445-v1.0-hybrid,
gene11505-v1.0-hybrid, gene11509-v1.0-hybrid, gene11511-v1.0-hybrid, gene11562-v1.0-hybrid, gene11566-v1.0-hybrid, gene11599-v1.0-hybrid, gene11704-v1.0-hybrid, gene11767-v1.0-hybrid, gene11783-v1.0-hybrid, gene11799-v1.0-hybrid, gene11806-v1.0-hybrid, gene11819-v1.0-hybrid, gene11823-v1.0-hybrid, gene11845-v1.0-hybrid, gene11861-v1.0-hybrid, gene11862-v1.0-hybrid, gene11906-v1.0-hybrid, gene11927-v1.0-hybrid, gene11959-v1.0-hybrid, gene11973-v1.0-hybrid, gene11993-v1.0-hybrid, gene12019-v1.0-hybrid, gene12039-v1.0-hybrid, gene12089-v1.0-hybrid, gene12099-v1.0-hybrid,
gene12146-v1.0-hybrid, gene12177-v1.0-hybrid, gene12196-v1.0-hybrid, gene12213-v1.0-hybrid, gene12222-v1.0-hybrid, gene12237-v1.0-hybrid, gene12246-v1.0-hybrid, gene12256-v1.0-hybrid, gene12304-v1.0-hybrid, gene12315-v1.0-hybrid, gene12330-v1.0-hybrid, gene12385-v1.0-hybrid, gene12396-v1.0-hybrid, gene12411-v1.0-hybrid, gene12415-v1.0-hybrid, gene12416-v1.0-hybrid, gene12452-v1.0-hybrid, gene12515-v1.0-hybrid, gene12536-v1.0-hybrid, gene12541-v1.0-hybrid, gene12547-v1.0-hybrid, gene12563-v1.0-hybrid, gene12573-v1.0-hybrid, gene12591-v1.0-hybrid, gene12592-v1.0-hybrid,
gene12598-v1.0-hybrid, gene12609-v1.0-hybrid, gene12667-v1.0-hybrid, gene12691-v1.0-hybrid, gene12700-v1.0-hybrid, gene12705-v1.0-hybrid, gene12715-v1.0-hybrid, gene12725-v1.0-hybrid, gene12766-v1.0-hybrid, gene12771-v1.0-hybrid, gene12776-v1.0-hybrid, gene12793-v1.0-hybrid, gene12923-v1.0-hybrid, gene12925-v1.0-hybrid, gene12933-v1.0-hybrid, gene12934-v1.0-hybrid, gene12935-v1.0-hybrid, gene12966-v1.0-hybrid, gene12971-v1.0-hybrid, gene13013-v1.0-hybrid, gene13056-v1.0-hybrid, gene13121-v1.0-hybrid, gene13162-v1.0-hybrid, gene13165-v1.0-hybrid, gene13173-v1.0-hybrid,
gene13254-v1.0-hybrid, gene13262-v1.0-hybrid, gene13284-v1.0-hybrid, gene13302-v1.0-hybrid, gene13306-v1.0-hybrid, gene13327-v1.0-hybrid, gene13350-v1.0-hybrid, gene13358-v1.0-hybrid, gene13363-v1.0-hybrid, gene13385-v1.0-hybrid, gene13421-v1.0-hybrid, gene13441-v1.0-hybrid, gene13455-v1.0-hybrid, gene13477-v1.0-hybrid, gene13480-v1.0-hybrid, gene13484-v1.0-hybrid, gene13513-v1.0-hybrid, gene13548-v1.0-hybrid, gene13555-v1.0-hybrid, gene13579-v1.0-hybrid, gene13586-v1.0-hybrid, gene13588-v1.0-hybrid, gene13595-v1.0-hybrid, gene13616-v1.0-hybrid, gene13627-v1.0-hybrid,
gene13628-v1.0-hybrid, gene13673-v1.0-hybrid, gene13680-v1.0-hybrid, gene13681-v1.0-hybrid, gene13702-v1.0-hybrid, gene13755-v1.0-hybrid, gene13776-v1.0-hybrid, gene13784-v1.0-hybrid, gene13854-v1.0-hybrid, gene13872-v1.0-hybrid, gene13875-v1.0-hybrid, gene13883-v1.0-hybrid, gene13910-v1.0-hybrid, gene13926-v1.0-hybrid, gene13939-v1.0-hybrid, gene13969-v1.0-hybrid, gene13983-v1.0-hybrid, gene14005-v1.0-hybrid, gene14033-v1.0-hybrid, gene14066-v1.0-hybrid, gene14080-v1.0-hybrid, gene14085-v1.0-hybrid, gene14221-v1.0-hybrid, gene14239-v1.0-hybrid, gene14240-v1.0-hybrid,
gene14244-v1.0-hybrid, gene14254-v1.0-hybrid, gene14257-v1.0-hybrid, gene14272-v1.0-hybrid, gene14274-v1.0-hybrid, gene14278-v1.0-hybrid, gene14294-v1.0-hybrid, gene14301-v1.0-hybrid, gene14312-v1.0-hybrid, gene14319-v1.0-hybrid, gene14325-v1.0-hybrid, gene14335-v1.0-hybrid, gene14441-v1.0-hybrid, gene14444-v1.0-hybrid, gene14451-v1.0-hybrid, gene14471-v1.0-hybrid, gene14520-v1.0-hybrid, gene14542-v1.0-hybrid, gene14559-v1.0-hybrid, gene14564-v1.0-hybrid, gene14606-v1.0-hybrid, gene14611-v1.0-hybrid, gene14631-v1.0-hybrid, gene14707-v1.0-hybrid, gene14750-v1.0-hybrid,
gene14761-v1.0-hybrid, gene14801-v1.0-hybrid, gene14825-v1.0-hybrid, gene14864-v1.0-hybrid, gene14868-v1.0-hybrid, gene14870-v1.0-hybrid, gene14903-v1.0-hybrid, gene14906-v1.0-hybrid, gene14930-v1.0-hybrid, gene14971-v1.0-hybrid, gene14973-v1.0-hybrid, gene14996-v1.0-hybrid, gene14998-v1.0-hybrid, gene15013-v1.0-hybrid, gene15018-v1.0-hybrid, gene15022-v1.0-hybrid, gene15034-v1.0-hybrid, gene15035-v1.0-hybrid, gene15079-v1.0-hybrid, gene15110-v1.0-hybrid, gene15130-v1.0-hybrid, gene15165-v1.0-hybrid, gene15168-v1.0-hybrid, gene15169-v1.0-hybrid, gene15200-v1.0-hybrid,
gene15219-v1.0-hybrid, gene15307-v1.0-hybrid, gene15310-v1.0-hybrid, gene15328-v1.0-hybrid, gene15356-v1.0-hybrid, gene15389-v1.0-hybrid, gene15400-v1.0-hybrid, gene15414-v1.0-hybrid, gene15429-v1.0-hybrid, gene15536-v1.0-hybrid, gene15613-v1.0-hybrid, gene15628-v1.0-hybrid, gene15661-v1.0-hybrid, gene15726-v1.0-hybrid, gene15759-v1.0-hybrid, gene15761-v1.0-hybrid, gene15782-v1.0-hybrid, gene15797-v1.0-hybrid, gene15798-v1.0-hybrid, gene15816-v1.0-hybrid, gene15823-v1.0-hybrid, gene15833-v1.0-hybrid, gene15839-v1.0-hybrid, gene15880-v1.0-hybrid, gene15910-v1.0-hybrid,
gene15916-v1.0-hybrid, gene15921-v1.0-hybrid, gene15959-v1.0-hybrid, gene15960-v1.0-hybrid, gene15986-v1.0-hybrid, gene16004-v1.0-hybrid, gene16009-v1.0-hybrid, gene16015-v1.0-hybrid, gene16023-v1.0-hybrid, gene16029-v1.0-hybrid, gene16034-v1.0-hybrid, gene16045-v1.0-hybrid, gene16048-v1.0-hybrid, gene16050-v1.0-hybrid, gene16064-v1.0-hybrid, gene16096-v1.0-hybrid, gene16118-v1.0-hybrid, gene16119-v1.0-hybrid, gene16120-v1.0-hybrid, gene16137-v1.0-hybrid, gene16144-v1.0-hybrid, gene16159-v1.0-hybrid, gene16212-v1.0-hybrid, gene16237-v1.0-hybrid, gene16248-v1.0-hybrid,
gene16265-v1.0-hybrid, gene16297-v1.0-hybrid, gene16299-v1.0-hybrid, gene16301-v1.0-hybrid, gene16330-v1.0-hybrid, gene16340-v1.0-hybrid, gene16504-v1.0-hybrid, gene16543-v1.0-hybrid, gene16587-v1.0-hybrid, gene16624-v1.0-hybrid, gene16657-v1.0-hybrid, gene16702-v1.0-hybrid, gene16772-v1.0-hybrid, gene16797-v1.0-hybrid, gene16800-v1.0-hybrid, gene16816-v1.0-hybrid, gene16834-v1.0-hybrid, gene16851-v1.0-hybrid, gene16857-v1.0-hybrid, gene16877-v1.0-hybrid, gene16922-v1.0-hybrid, gene16929-v1.0-hybrid, gene16934-v1.0-hybrid, gene16951-v1.0-hybrid, gene16968-v1.0-hybrid,
gene16982-v1.0-hybrid, gene16989-v1.0-hybrid, gene17005-v1.0-hybrid, gene17028-v1.0-hybrid, gene17033-v1.0-hybrid, gene17034-v1.0-hybrid, gene17057-v1.0-hybrid, gene17061-v1.0-hybrid, gene17078-v1.0-hybrid, gene17140-v1.0-hybrid, gene17158-v1.0-hybrid, gene17164-v1.0-hybrid, gene17168-v1.0-hybrid, gene17169-v1.0-hybrid, gene17174-v1.0-hybrid, gene17190-v1.0-hybrid, gene17196-v1.0-hybrid, gene17243-v1.0-hybrid, gene17277-v1.0-hybrid, gene17278-v1.0-hybrid, gene17285-v1.0-hybrid, gene17308-v1.0-hybrid, gene17309-v1.0-hybrid, gene17313-v1.0-hybrid, gene17321-v1.0-hybrid,
gene17335-v1.0-hybrid, gene17345-v1.0-hybrid, gene17383-v1.0-hybrid, gene17422-v1.0-hybrid, gene17423-v1.0-hybrid, gene17437-v1.0-hybrid, gene17498-v1.0-hybrid, gene17499-v1.0-hybrid, gene17501-v1.0-hybrid, gene17509-v1.0-hybrid, gene17527-v1.0-hybrid, gene17530-v1.0-hybrid, gene17535-v1.0-hybrid, gene17536-v1.0-hybrid, gene17562-v1.0-hybrid, gene17592-v1.0-hybrid, gene17620-v1.0-hybrid, gene17633-v1.0-hybrid, gene17692-v1.0-hybrid, gene17715-v1.0-hybrid, gene17841-v1.0-hybrid, gene17844-v1.0-hybrid, gene17863-v1.0-hybrid, gene17869-v1.0-hybrid, gene17871-v1.0-hybrid,
gene17879-v1.0-hybrid, gene17905-v1.0-hybrid, gene17932-v1.0-hybrid, gene17954-v1.0-hybrid, gene17955-v1.0-hybrid, gene17956-v1.0-hybrid, gene17992-v1.0-hybrid, gene18005-v1.0-hybrid, gene18012-v1.0-hybrid, gene18023-v1.0-hybrid, gene18037-v1.0-hybrid, gene18081-v1.0-hybrid, gene18138-v1.0-hybrid, gene18142-v1.0-hybrid, gene18143-v1.0-hybrid, gene18159-v1.0-hybrid, gene18169-v1.0-hybrid, gene18170-v1.0-hybrid, gene18171-v1.0-hybrid, gene18182-v1.0-hybrid, gene18205-v1.0-hybrid, gene18222-v1.0-hybrid, gene18242-v1.0-hybrid, gene18243-v1.0-hybrid, gene18244-v1.0-hybrid
